EMBL GEMs Orrella dioscoreae: Redox Metabolism
Organism: Orrella dioscoreae
3 reactions and 2 genes.
The model file names no subsystems; reactions are grouped by the subsystem or pathway that their identifiers have in BiGG, VMH, KEGG or MetaCyc, so a group may be only a fragment of its pathway.

reaction | equation | compartment | EC | gene rule | PMID
ALDD1: Aldehyde dehydrogenase  formaldehyde  NAD | Formaldehyde + H2O + NAD+ → Formate + 2 H+ + NADH | cytosol | 1.2.1.46 | WP_067752234.1 | -
MYCTR | NADP+ + 2 Mycothiol (reduced) ⇌ H+ + NADPH + Mycothiol (oxidized - dimer) | cytosol | - | WP_067758897.1 | -
MYCTR2 | Oxidized glutathione + 2 Mycothiol (reduced) ⇌ 2 Reduced glutathione + Mycothiol (oxidized - dimer) | cytosol | - | WP_067758897.1 | -